Organism: Raphidocelis subcapitata. Proteins placed by automatic annotation (unreviewed entries).

Member: 5-amino-6-(D-ribitylamino)uracil--L-tyrosine 4-hydroxyphenyl transferase (EC 2.5.1.147); 7,8-didemethyl-8-hydroxy-5-deazariboflavin synthase (EC 4.3.1.32). Genes: Rsub_11212 (A0A2V0PFS7)
  5-amino-6-(D-ribitylamino)uracil + L-tyrosine + S-adenosyl-L-methionine = 5-amino-5-(4-hydroxybenzyl)-6-(D-ribitylimino)-5,6-dihydrouracil + 2-iminoacetate + 5'-deoxyadenosine + L-methionine + H(+) [RHEA:55200]
  5-amino-5-(4-hydroxybenzyl)-6-(D-ribitylimino)-5,6-dihydrouracil + S-adenosyl-L-methionine = 7,8-didemethyl-8-hydroxy-5-deazariboflavin + 5'-deoxyadenosine + L-methionine + NH4(+) + H(+) [RHEA:55204]

Pathway: coenzyme F0 biosynthesis (cofactor biosynthesis) in Raphidocelis subcapitata.
